Protein biosynthesis > translation initiation > Pre-Initiation Complex (PIC) module > eIF3 mRNA-to-PIC binding complex > component eIF3j
Manihot esculenta, MapMan bin assignment (MapMan store resource 540)

Identifier: 17.3.1.3.10
Parent bin: Protein biosynthesis > translation initiation > Pre-Initiation Complex (PIC) module > eIF3 mRNA-to-PIC binding complex

Genes assigned to this bin (1):
- LOC110616951 (eukaryotic translation initiation factor 3 subunit J)
